Organism: Loigolactobacillus coryniformis subsp. torquens DSM 20004 = KCTC 3535. Proteins placed by automatic annotation (unreviewed entries).

Member: glucosamine-1-phosphate N-acetyltransferase (EC 2.3.1.157); UDP-N-acetylglucosamine diphosphorylase (EC 2.7.7.23). Genes: glmU (LC20004_02600, A0A2D1KL59)
  alpha-D-glucosamine 1-phosphate + acetyl-CoA = N-acetyl-alpha-D-glucosamine 1-phosphate + CoA + H(+) [RHEA:13725]
  N-acetyl-alpha-D-glucosamine 1-phosphate + UTP + H(+) = UDP-N-acetyl-alpha-D-glucosamine + diphosphate [RHEA:13509]

Pathway: LPS lipid A biosynthesis (bacterial outer membrane biogenesis) in Loigolactobacillus coryniformis subsp. torquens DSM 20004 = KCTC 3535.
